EMBL GEMs Coprothermobacter proteolyticus DSM 5265: Purine and Pyrimidine Biosynthesis
Organism: Coprothermobacter proteolyticus DSM 5265
21 reactions and 19 genes.
The model file names no subsystems; reactions are grouped by the subsystem or pathway that their identifiers have in BiGG, VMH, KEGG or MetaCyc, so a group may be only a fragment of its pathway.

- L-Aspartate + GTP + IMP => N6-(1,2-Dicarboxyethyl)-AMP + GDP + 2 H+ + Phosphate in the cytosol. Adenylosuccinate synthase (EC 6.3.4.4), encoded by WP_012544600.1.
- N6-(1,2-Dicarboxyethyl)-AMP <=> AMP + Fumarate in the cytosol. Adenylsuccinate lyase (EC 4.3.2.2), encoded by WP_012544662.1.
- (S)-2-[5-Amino-1-(5-phospho-D-ribosyl)imidazole-4-carboxamido]succinate <=> 5-Amino-1-(5-Phospho-D-ribosyl)imidazole-4-carboxamide + Fumarate in the cytosol. Adenylosuccinate lyase (EC 4.3.2.2), encoded by WP_012544662.1.
- 10-Formyltetrahydrofolate + 5-Amino-1-(5-Phospho-D-ribosyl)imidazole-4-carboxamide <=> 5-Formamido-1-(5-phospho-D-ribosyl)imidazole-4-carboxamide + 5,6,7,8-Tetrahydrofolate in the cytosol. Phosphoribosylaminoimidazolecarboxamide formyltransferase (EC 2.1.2.3), encoded by WP_012544473.1.
- H2O + IMP <=> 5-Formamido-1-(5-phospho-D-ribosyl)imidazole-4-carboxamide in the cytosol. IMP cyclohydrolase (EC 3.5.4.10), encoded by WP_012544473.1.
- 10-Formyltetrahydrofolate + N1-(5-Phospho-D-ribosyl)glycinamide <=> N2-Formyl-N1-(5-phospho-D-ribosyl)glycinamide + H+ + 5,6,7,8-Tetrahydrofolate in the cytosol. Phosphoribosylglycinamide formyltransferase (EC 2.1.2.2), encoded by WP_012544901.1.
- ATP + N2-Formyl-N1-(5-phospho-D-ribosyl)glycinamide + L-Glutamine + H2O => ADP + 2-(Formamido)-N1-(5-phospho-D-ribosyl)acetamidine + L-Glutamate + H+ + Phosphate in the cytosol. Phosphoribosylformylglycinamidine synthase (EC 6.3.5.3), encoded by WP_012543661.1.
- ATP + 2-(Formamido)-N1-(5-phospho-D-ribosyl)acetamidine => ADP + 5-amino-1-(5-phospho-D-ribosyl)imidazole + 2 H+ + Phosphate in the cytosol. Phosphoribosylaminoimidazole synthase (EC 6.3.3.1), encoded by WP_012544489.1.
- L-Aspartate + Carbamoyl phosphate => N-Carbamoyl-L-aspartate + H+ + Phosphate in the cytosol. Aspartate carbamoyltransferase (EC 2.1.3.2), encoded by WP_012544430.1.
- (S)-Dihydroorotate + H2O <=> N-Carbamoyl-L-aspartate + H+ in the cytosol. Dihydroorotase (EC 3.5.2.3), encoded by WP_012544616.1.
- ATP + L-Glutamine + H2O + UTP => ADP + CTP + L-Glutamate + 2 H+ + Phosphate in the cytosol. CTP synthase (glutamine) (EC 6.3.4.2), encoded by WP_012544547.1.
- (S)-Dihydroorotate + Menaquinone 8 => Menaquinol 8 + Orotate in the cytosol. Dihydroorotic acid (menaquinone-8), encoded by WP_012543940.1 and WP_012544768.1.
- Orotidine 5'-phosphate + Diphosphate <=> Orotate + 5-Phospho-alpha-D-ribose 1-diphosphate in the cytosol. Orotate phosphoribosyltransferase (EC 2.4.2.10), encoded by WP_012544302.1.
- L-Glutamine + H2O + 5-Phospho-alpha-D-ribose 1-diphosphate => L-Glutamate + Diphosphate + 5-Phospho-beta-D-ribosylamine in the cytosol. Glutamine phosphoribosyldiphosphate amidotransferase (EC 2.4.2.14), encoded by WP_041735524.1.
- ATP + Glycine + 5-Phospho-beta-D-ribosylamine <=> ADP + N1-(5-Phospho-D-ribosyl)glycinamide + H+ + Phosphate in the cytosol. Phosphoribosylglycinamide synthase (EC 6.3.4.13), encoded by WP_012543632.1.
- H2O + IMP + NAD+ => H+ + NADH + Xanthosine 5'-phosphate in the cytosol. IMP dehydrogenase (EC 1.1.1.205), encoded by WP_012543696.1.
- ATP + Ammonium + Xanthosine 5'-phosphate => AMP + GMP + 2 H+ + Diphosphate in the cytosol. GMP synthase (EC 6.3.5.2), encoded by WP_012544374.1.
- DATP + GMP <=> DADP + GDP in the cytosol. Guanylate kinase  GMPdATP (EC 2.7.4.8), encoded by WP_012543859.1.
- ATP + L-Glutamine + H2O + Xanthosine 5'-phosphate => AMP + L-Glutamate + GMP + 2 H+ + Diphosphate in the cytosol. GMP synthase (EC 6.3.5.2), encoded by WP_012544374.1.
- H+ + Orotidine 5'-phosphate => CO2 + UMP in the cytosol. Orotidine-5'-phosphate decarboxylase (EC 4.1.1.23), encoded by WP_012543627.1.
- 5-amino-1-(5-phospho-D-ribosyl)imidazole-4-carboxylate + L-Aspartate + ATP => (S)-2-[5-Amino-1-(5-phospho-D-ribosyl)imidazole-4-carboxamido]succinate + ADP + H+ + Phosphate in the cytosol. Phosphoribosylaminoimidazolesuccinocarboxamide synthase (EC 6.3.2.6), encoded by WP_012544565.1.